Nucleotide Metabolism in Microbacterium barkeri 2011 R4
Subsystem of EMBL GEMs Microbacterium barkeri 2011 R4, a genome-scale metabolic model of Microbacterium barkeri 2011 R4. It holds 3 reactions and 3 genes.
The model file names no subsystems; reactions are grouped by the subsystem or pathway that their identifiers have in BiGG, VMH, KEGG or MetaCyc, so a group may be only a fragment of its pathway.

- AMP + Inorganic triphosphate <-> ADP + Diphosphate in the cytosol. Adenylate kinase (Inorganic triphosphate) (EC 2.7.4.3), encoded by WP_017201572.1.
- ATP + Ammonium + UTP -> ADP + CTP + 2 H+ + Phosphate in the cytosol. CTP synthase  NH3 (EC 6.3.4.2), encoded by WP_017202914.1.
- H+ + H2O + 5-Methylcytosine <-> Ammonium + Thymine in the cytosol. 5-Methylcytosine aminohydrolase (EC 3.5.4.1), encoded by WP_017204613.1.

Genes: WP_017201572.1, WP_017202914.1, WP_017204613.1